Gibberellin signaling

Organism: Aegilops umbellulata
Source: Plant Reactome R-AUM-5679411; GO: gibberellin mediated signaling pathway (GO:0010476)

Inferred computationally, by protein orthology, from the curated rice pathway; names of forms and residue numbers follow that pathway's proteins.

Parent pathway: Hormone signaling, transport, and metabolism

Steps (the source gives no order; links and order are inferred where one step's product is used by another):

1. GID1 binds GA4
Equation: GA4 [cytosol] + AeUmb.TA1851.r1.1UG0024790 [cytosol] => GA-GID1 complex [nucleoplasm]
Where:
  GA4 = gibberellin A4
  GA-GID1 complex = complex of GA4, AeUmb.TA1851.r1.1UG0024790
Followed by: step 3, step 2

2. Transport of GA-GID1 complex to nucleus
Equation: GA-GID1 complex => GA-GID1 complex
Location: nucleoplasm
Followed by: step 3

3. GA-GID1 complex binds SLR1/DELLA like
Equation: GA-GID1 complex + AeUmb.TA1851.r1.6UG0012520 => GID1-GA-DELLA complex
Location: nucleoplasm
Where:
  GID1-GA-DELLA complex = complex of GA-GID1 complex, AeUmb.TA1851.r1.6UG0012520

4. GID1-GA-DELLA/SLR1/GID2 polyubiquitination and degradation
Equation: GID1-GA-DELLA/SLR1/ GID2 [nucleoplasm] => polyubquitination and proteosomal degradation of DELLA/SLR1
Where:
  GID1-GA-DELLA/SLR1/ GID2 = complex of GID1-GA-DELLA complex, Ghost homologue of GID 2 (LOC_Os02g36974)

5. IDD-like-regulated transcription
Equation: IDD like => IDD induced transcription
Location: nucleoplasm
Activated by: AeUmb.TA1851.r1.6UG0012520
Where:
  IDD like = any of AeUmb.TA1851.r1.7UG0046320, AeUmb.TA1851.r1.3UG0006080, AeUmb.TA1851.r1.3UG0010700, AeUmb.TA1851.r1.5UG0024200, AeUmb.TA1851.r1.5UG0035830

6. JAZ induced repression of Jasmonic acid responsive transcription
Equation: JAZ1 like [nucleoplasm] => JAZ induced repression of Jasmonic acid responsive transcription
Where:
  JAZ1 like = any of AeUmb.TA1851.r1.2UG0003420, AeUmb.TA1851.r1.5UG0022230

7. PIF-like-regulated transcription
Equation: PIF4 like => PIF regulated transcription
Location: nucleoplasm
Where:
  PIF4 like = any of AeUmb.TA1851.r1.5UG0005390, AeUmb.TA1851.r1.2UG0011570, AeUmb.TA1851.r1.5UG0041880

8. BZR/BES-regulated transcription
Equation: BZR/BES => BZR regulated transcription
Location: nucleoplasm
Inhibited by: AeUmb.TA1851.r1.6UG0012520
Where:
  BZR/BES = any of AeUmb.TA1851.r1.2UG0005840, AeUmb.TA1851.r1.3UG0002870, AeUmb.TA1851.r1.4UG0008030

Participating genes (15): AeUmb.TA1851.r1.1UG0024790, AeUmb.TA1851.r1.2UG0003420, AeUmb.TA1851.r1.2UG0005840, AeUmb.TA1851.r1.2UG0011570, AeUmb.TA1851.r1.3UG0002870, AeUmb.TA1851.r1.3UG0006080, AeUmb.TA1851.r1.3UG0010700, AeUmb.TA1851.r1.4UG0008030, AeUmb.TA1851.r1.5UG0005390, AeUmb.TA1851.r1.5UG0022230, AeUmb.TA1851.r1.5UG0024200, AeUmb.TA1851.r1.5UG0035830, AeUmb.TA1851.r1.5UG0041880, AeUmb.TA1851.r1.6UG0012520, AeUmb.TA1851.r1.7UG0046320